Pathway: Nicotinate and nicotinamide metabolism - Roseovarius indicus
KEGG pathway rid00760
Organism: Roseovarius indicus (Prokaryotes > Bacteria > Alphaproteobacteria > Roseovarius)
Derived from the reference map by orthology, which does not show that the pathway is active here.
Class: Metabolism > Metabolism of cofactors and vitamins

NAD biosynthesis, aspartate => quinolinate => NAD (module M00115, partly present)
1) L-Aspartate => Iminoaspartate. L-Aspartate + NAD+ <=> Iminoaspartate + NADH + H+ (R07410, EC 1.4.1.21). Catalysed by aspartate dehydrogenase: nadX (RIdsm_01037). Alternatively: L-Aspartate + NADP+ <=> Iminoaspartate + NADPH + H+ (R07407, EC 1.4.1.21). Catalysed by aspartate dehydrogenase: nadX.
2) Iminoaspartate => Quinolinate. Reaction R04292. No gene is listed for this step.
3) Quinolinate => Nicotinate D-ribonucleotide. Reaction R03348. No gene is listed for this step.
4) Nicotinate D-ribonucleotide <=> Deamino-NAD+. ATP + Nicotinate D-ribonucleotide <=> Diphosphate + Deamino-NAD+ (R03005, EC 2.7.7.18). Catalysed by nicotinate-nucleotide adenylyltransferase: nadD (RIdsm_03766).
5) Deamino-NAD+ => NAD+. ATP + Deamino-NAD+ + Ammonia <=> AMP + Diphosphate + NAD+ (R00189, EC 6.3.1.5). Catalysed by NAD+ synthase: nadE (RIdsm_03793).

Further reactions
* Maleamate => Maleic acid. Maleic acid + Ammonia <=> Maleamate + H2O (R03540, EC 3.5.1.107). Catalysed by maleamate amidohydrolase: nicF (RIdsm_00915).
* Maleic acid <=> Fumarate (R01087, EC 5.2.1.1). Catalysed by maleate isomerase: RIdsm_04436, RIdsm_02592, RIdsm_00949, RIdsm_00969.
* Succinate semialdehyde => Succinate. Succinate semialdehyde + NAD+ + H2O <=> Succinate + NADH + H+ (R00713, EC 1.2.1.16). Catalysed by succinate-semialdehyde dehydrogenase / glutarate-semialdehyde dehydrogenase: araE_2 (RIdsm_01349), sad (RIdsm_02773), araE_1 (RIdsm_01039), gabD_2 (RIdsm_05107).
* Succinate semialdehyde => Succinate. Succinate semialdehyde + NADP+ + H2O <=> Succinate + NADPH + H+ (R00714, EC 1.2.1.16, 1.2.1.79). Catalysed by succinate-semialdehyde dehydrogenase / glutarate-semialdehyde dehydrogenase: araE_2, sad, araE_1, gabD_2.
* 6-Hydroxynicotinate => 6-Oxo-1,4,5,6-tetrahydronicotinate. 6-Hydroxynicotinate + Reduced ferredoxin <=> 6-Oxo-1,4,5,6-tetrahydronicotinate + Oxidized ferredoxin (R03164, EC 1.3.7.1). Catalysed by 6-hydroxynicotinate reductase: hnr (RIdsm_05002).
* (2R,3S)-2,3-Dimethylmalate <=> Propanoate + Pyruvate (R01355, EC 4.1.3.32). Catalysed by 2,3-dimethylmalate lyase: dml_3 (RIdsm_00986).
* Nicotinate D-ribonucleotide <=> Nicotinate. Nicotinate D-ribonucleotide + Diphosphate + ADP + Orthophosphate <=> Nicotinate + 5-Phospho-alpha-D-ribose 1-diphosphate + ATP + H2O + H+ (R01724, EC 6.3.4.21). Catalysed by nicotinate phosphoribosyltransferase: pncB (RIdsm_05019).
* Nicotinate D-ribonucleotide => Nicotinate D-ribonucleoside. Nicotinate D-ribonucleotide + H2O <=> Nicotinate D-ribonucleoside + Orthophosphate (R03346, EC 3.1.3.5). Catalysed by 5'/3'-nucleotidase: surE (RIdsm_02394); 5'-nucleotidase / UDP-sugar diphosphatase: yfkN_2 (RIdsm_00282).
* Nicotinate D-ribonucleoside <=> Nicotinate. Nicotinate D-ribonucleoside + Orthophosphate <=> Nicotinate + alpha-D-Ribose 1-phosphate + H+ (R02295, EC 2.4.2.1). Catalysed by purine-nucleoside phosphorylase: deoD (RIdsm_00122).
* Deamino-NAD+ => Nicotinate D-ribonucleotide. Deamino-NAD+ + H2O <=> AMP + Nicotinate D-ribonucleotide (R03004, EC 3.6.1.22, 3.6.1.9). Catalysed by NAD+ diphosphatase: nudC (RIdsm_00148); nucleoside triphosphate diphosphatase: mazG (RIdsm_03146).
* Nicotinamide => Nicotinate. Nicotinamide + H2O <=> Nicotinate + Ammonia (R01268, EC 3.5.1.19). Catalysed by nicotinamidase/pyrazinamidase: RIdsm_00587.
* NAD+ => Nicotinamide D-ribonucleotide. NAD+ + H2O <=> AMP + Nicotinamide D-ribonucleotide (R00103, EC 3.6.1.22, 3.6.1.9). Catalysed by NAD+ diphosphatase: nudC; nucleoside triphosphate diphosphatase: mazG.
* Nicotinamide D-ribonucleotide <=> NAD+. ATP + Nicotinamide D-ribonucleotide <=> Diphosphate + NAD+ (R00137, EC 2.7.7.18). Catalysed by nicotinate-nucleotide adenylyltransferase: nadD.
* NAD+ => NADP+. ATP + NAD+ <=> ADP + NADP+ (R00104, EC 2.7.1.23). Catalysed by NAD+ kinase: ppnK (RIdsm_03950).
* NAD+ <=> NADP+. NADPH + NAD+ <=> NADP+ + NADH (R00112, EC 1.6.1.1). Catalysed by NAD(P) transhydrogenase: sthA (RIdsm_04693).
* NAD+ => Nicotinamide. NAD+ + Histone N6-acetyl-L-lysine + H2O <=> Nicotinamide + Histone-L-lysine + O-Acetyl-ADP-ribose + H+ (R10633, EC 2.3.1.286). Catalysed by NAD-dependent protein deacetylase/lipoamidase: cobB_1 (RIdsm_00496).
* NAD+ => Nicotinamide. NAD+ + Protein N6-acetyl-L-lysine + H2O <=> Nicotinamide + Protein lysine + O-Acetyl-ADP-ribose + H+ (R10634, EC 2.3.1.286). Catalysed by NAD-dependent protein deacetylase/lipoamidase: cobB_1.
* NAD+ <=> NADP+. NADPH + NAD+ + H+ <=> NADP+ + NADH + H+ (R13176, EC 7.1.1.1). Catalysed by proton-translocating NAD(P)+ transhydrogenase subunit alpha: pntA (RIdsm_02115); proton-translocating NAD(P)+ transhydrogenase subunit beta: pntB (RIdsm_02116).
* Nicotinamide D-ribonucleotide => Nicotinate D-ribonucleotide. Nicotinamide D-ribonucleotide + H2O <=> Nicotinate D-ribonucleotide + Ammonia (R02322, EC 3.5.1.42). Catalysed by nicotinamide-nucleotide amidase: pncC (RIdsm_02940).
* Nicotinamide D-ribonucleotide => Nicotinamide-beta-riboside. Nicotinamide D-ribonucleotide + H2O <=> Nicotinamide-beta-riboside + Orthophosphate (R02323, EC 3.1.3.5). Catalysed by 5'/3'-nucleotidase: surE; 5'-nucleotidase / UDP-sugar diphosphatase: yfkN_2.
* Nicotinamide-beta-riboside <=> Nicotinamide. Nicotinamide-beta-riboside + Orthophosphate <=> Nicotinamide + alpha-D-Ribose 1-phosphate (R02294, EC 2.4.2.1). Catalysed by purine-nucleoside phosphorylase: deoD.
